A KEGG organism pathway
Organism: Pseudomonas luteola (Prokaryotes > Bacteria > other Gammaproteobacteria > Pseudomonas)
The steps and any description are KEGG's general ones. This genome's genes are matched to them by orthology.

[Genes]
  FOB45_22065: RNA pyrophosphohydrolase [K08311; EC 3.6.1.-]
  FOB45_18380: ribonuclease E [K08300; EC 3.1.26.12]
  rhlB (FOB45_10170): ATP-dependent RNA helicase RhlB [K03732; EC 5.6.2.7]
  FOB45_20005: phosphopyruvate hydratase [K01689; EC 4.2.1.11]
  pnp (FOB45_22930): polyribonucleotide nucleotidyltransferase [K00962; EC 2.7.7.8]
  FOB45_19650: DEAD/DEAH box helicase [K11927; EC 5.6.2.7]
  FOB45_09110: DEAD/DEAH box helicase [K11927; EC 5.6.2.7]
  FOB45_22345: ribonuclease R [K12573; EC 3.1.13.1]
  FOB45_16790: DEAD/DEAH box helicase [K05592; EC 5.6.2.7]
  FOB45_24660: RecQ family ATP-dependent DNA helicase [K03654; EC 5.6.2.4]
  recQ (FOB45_13675): DNA helicase RecQ [K03654; EC 5.6.2.4]
  rho (FOB45_23525): transcription termination factor Rho [K03628]
  dnaK (FOB45_23040): molecular chaperone DnaK [K04043]
  groL (FOB45_10505): chaperonin GroEL [K04077; EC 5.6.1.7]
  hfq (FOB45_22380): RNA chaperone Hfq [K03666]
  ppk1 (FOB45_23545): polyphosphate kinase 1 [K00937; EC 2.7.4.1]
  FOB45_22865: polynucleotide adenylyltransferase PcnB [K00970; EC 2.7.7.19]

Name of this pathway: RNA degradation - Pseudomonas luteola
KEGG pathway plul03018
Class: Genetic Information Processing > Folding, sorting and degradation
